Menaquinone biosynthesis in Bathymodiolus thermophilus thioautotrophic gill symbiont EPR9N

Genome GCF_003711265.1 (Gammaproteobacteria); 1 of 12 orthologous groups present.

- MenH, 2-succinyl-6-hydroxy-2,4-cyclohexadiene-1-carboxylate synthase (COG0596; EC 4.2.99.20): MS2017_RS08510 (WP_241156923.1, 259 aa)
Not found in this genome: MenF (COG1169), MenD (COG1165), MenC (COG1441), MenE/FadK (COG0318), MenB (COG0447), FadM (COG0824), MenA (COG1575), MqnA (COG1427), Add (COG1816), MtnN (COG0775), MqnD (COG2107)
